Glycerolipid metabolism in Agrobacterium albertimagni AOL15
Subsystem of EMBL GEMs Agrobacterium albertimagni AOL15, a genome-scale metabolic model of Agrobacterium albertimagni AOL15. It holds 3 reactions and 6 genes.
The model file names no subsystems; reactions are grouped by the subsystem or pathway that their identifiers have in BiGG, VMH, KEGG or MetaCyc, so a group may be only a fragment of its pathway.

1. Alcohol dehydrogenase  glycerol  NADP (ALCD19y), EC 1.1.1.72
   D-Glyceraldehyde + H+ + NADPH => Glycerol + NADP+  (cytosol)
   Genes: WP_006724154.1 or WP_040300865.1

2. Dihydroxyacetone kinase (DHAK), EC 2.7.1.29
   ATP + Dihydroxyacetone => ADP + Dihydroxyacetone phosphate + H+  (cytosol)
   Genes: WP_006725460.1 or WP_006727855.1 or WP_006728330.1

3. D-Glyceraldehyde dehydrogenase (GLYALDDr), EC 1.2.1.3
   D-Glyceraldehyde + H2O + NAD+ => (R)-Glycerate + 2 H+ + NADH  (cytosol)
   Genes: WP_006725595.1